NAD(+) biosynthesis in Pseudoxanthomonas broegbernensis

Class: Cofactor biosynthesis. Proteins placed by automatic annotation (unreviewed entries).

Sub-pathway: iminoaspartate from L-aspartate (oxidase route)
Step 1 of 1: L-aspartate oxidase (EC 1.4.3.16). Genes: B1992_03980 (A0A7V8GNJ2)
  L-aspartate + O2 = iminosuccinate + H2O2 [RHEA:25876]

Sub-pathway: nicotinate D-ribonucleotide from nicotinate
Step 1 of 1: nicotinate phosphoribosyltransferase (EC 6.3.4.21). Genes: pncB (B1992_06620, A0A7V8K7H3)
  5-phospho-alpha-D-ribose 1-diphosphate + nicotinate + ATP + H2O = nicotinate beta-D-ribonucleotide + ADP + phosphate + diphosphate [RHEA:36163]

Sub-pathway: quinolinate from L-kynurenine
Step 1 of 3: kynurenine 3-monooxygenase (EC 1.14.13.9). Genes: kmo (B1992_03760, A0A7V8K810)
  L-kynurenine + NADPH + O2 + H(+) = 3-hydroxy-L-kynurenine + NADP(+) + H2O [RHEA:20545]
Step 2 of 3: kynureninase (EC 3.7.1.3). Genes: kynU (B1992_03765, A0A7V8GPR3)
  L-kynurenine + H2O = anthranilate + L-alanine + H(+) [RHEA:16813]
  3-hydroxy-L-kynurenine + H2O = 3-hydroxyanthranilate + L-alanine + H(+) [RHEA:25143]
Step 3 of 3: 3-hydroxyanthranilate 3,4-dioxygenase (EC 1.13.11.6). Genes: nbaC (B1992_03770, A0A7V8GPP5)
  3-hydroxyanthranilate + O2 = (2Z,4Z)-2-amino-3-carboxymuconate 6-semialdehyde [RHEA:17953]

Sub-pathway: nicotinate D-ribonucleotide from quinolinate
Step 1 of 1: nicotinate-nucleotide diphosphorylase (carboxylating) (EC 2.4.2.19). Genes: nadC (B1992_09440, A0A7V8GLY3)
  nicotinate beta-D-ribonucleotide + CO2 + diphosphate = quinolinate + 5-phospho-alpha-D-ribose 1-diphosphate + 2 H(+) [RHEA:12733]

Sub-pathway: deamido-NAD(+) from nicotinate D-ribonucleotide
Step 1 of 1: nicotinate-nucleotide adenylyltransferase (EC 2.7.7.18). Genes: nadD (B1992_11835, A0A7V8K6N6)
  nicotinate beta-D-ribonucleotide + ATP + H(+) = deamido-NAD(+) + diphosphate [RHEA:22860]

Sub-pathway: NAD(+) from deamido-NAD(+) (L-Gln route)
Step 1 of 1: NAD(+) synthase (glutamine-hydrolyzing) (EC 6.3.5.1). Genes: nadE (B1992_09980, A0A7V8GLW4)
  deamido-NAD(+) + L-glutamine + ATP + H2O = L-glutamate + AMP + diphosphate + NAD(+) + H(+) [RHEA:24384]
